Chromatin organisation > organelle machinery > DNA homeostasis
Chenopodium quinoa, MapMan bin assignment (MapMan store resource 546)

Identifier: 12.7.3
Parent bin: Chromatin organisation > organelle machinery
Child terms with annotated genes: Chromatin organisation > organelle machinery > DNA homeostasis > DNA exonuclease (DPD1) (2)

Chromatin organisation > organelle machinery > DNA homeostasis > DNA exonuclease (DPD1) (2):
- aur62000705-ra
- aur62005256-ra
